Organism: Setaria viridis
Source: MapMan bin assignment (PLAZA 5.0)

Genes assigned to this bin (12):
LOC117833995, LOC117843856, LOC117847627, LOC117848816, LOC117850076, LOC117852601, LOC117854564, LOC117857061, LOC117857801, LOC117858027, LOC117865456, LOC117866772

MapMan bin: Protein homeostasis > ubiquitin-proteasome system > ubiquitin-fold protein conjugation > ubiquitin conjugation (ubiquitylation) > ubiquitin-ligase E3 activities > RING-domain E3 ligase activities > RING-v-class E3 ligase
Identifier: 19.2.2.1.4.3.4
Parent bin: Protein homeostasis > ubiquitin-proteasome system > ubiquitin-fold protein conjugation > ubiquitin conjugation (ubiquitylation) > ubiquitin-ligase E3 activities > RING-domain E3 ligase activities
